Metabolism of RNA

Organism: Dictyostelium discoideum
Source: Reactome R-DDI-8953854; GO: RNA metabolic process (GO:0016070)

Inferred computationally, by protein orthology, from the curated human pathway; names of forms and residue numbers follow that pathway's proteins.

Contains the pathways:
- mRNA Capping (followed by: Processing of Capped Intronless Pre-mRNA)
- Processing of Capped Intronless Pre-mRNA
- Regulation of mRNA stability by proteins that bind AU-rich elements
- Nuclear RNA decay
- Nonsense-Mediated Decay (NMD)
- tRNA processing
- rRNA processing
- Processing of Capped Intron-Containing Pre-mRNA
- Deadenylation-dependent mRNA decay

Evidence (PubMed): 20961978

Members (sub-pathways included) (384): DDB_G0267796, DDB_G0268244, DDB_G0268774, DDB_G0269006, DDB_G0269284, DDB_G0269722, DDB_G0269830, DDB_G0269926, DDB_G0270450, DDB_G0270828, DDB_G0271100, DDB_G0271396, DDB_G0271728, DDB_G0271962, DDB_G0272176, DDB_G0272470, DDB_G0274523, DDB_G0275403, DDB_G0275633, DDB_G0277211, DDB_G0277217, DDB_G0277279, DDB_G0277375, DDB_G0277383, DDB_G0278105, DDB_G0278425, DDB_G0278479, DDB_G0278751, DDB_G0279003, DDB_G0279177, DDB_G0279181, DDB_G0279317, DDB_G0279695, DDB_G0279809, DDB_G0279821, DDB_G0281261, DDB_G0281431, DDB_G0281623, DDB_G0281687, DDB_G0281839, DDB_G0282087, DDB_G0282243, DDB_G0282441, DDB_G0283447, DDB_G0283495, DDB_G0283901, DDB_G0284053, DDB_G0284167, DDB_G0284321, DDB_G0284817, DDB_G0285057, DDB_G0285361, DDB_G0285363, DDB_G0285377, DDB_G0285403, DDB_G0285709, DDB_G0285715, DDB_G0285973, DDB_G0287243, DDB_G0288241, DDB_G0288723, DDB_G0288795, DDB_G0289053, DDB_G0289199, DDB_G0289235, DDB_G0289415, DDB_G0289547, DDB_G0289963, DDB_G0290181, DDB_G0290307, DDB_G0290649, DDB_G0291015, DDB_G0291059, DDB_G0291310, DDB_G0291328, DDB_G0292240, DDB_G0292290, DDB_G0292472, DDB_G0292648, DDB_G0292692, DDB_G0292710, DDB_G0293064, DDB_G0293412, DDB_G0293614, DDB_G0293636, DDB_G0293674, DDB_G0293678, DDB_G0295793, DG1091, HBS1, adrm1-1, aqr, ascc3l, bms1l, bud31, bysl, cak1-1, cdc40, cdc5l, cdk7, clp1, cpsf1, cpsf2, cpsf3, cpsf4, crnkl1, cstf1, cstf2, cstf3, ctnnbl1, cwc15-1, cwc15-2, cycH, cypB, cypD, cypE, dcp2, ddx17, ddx41, ddx42, ddx47, ddx52, ddx6, dhx15, dhx35, dhx37, dhx8, drpp21, drpp25, drpp30, drpp40, eftud2, eif4g, emg1, erf1, erf3, exosc10, exosc3, exosc7, fam32, fam50, fbl, fcf1, fip1l1, gnl3, gtf2f1, gtf2f2, gtf2h1, gtf2h2, gtf2h3, gtf2h4, gtf2h5, heatr1, helB1, helD, hspB, hspE-1, imp3, imp4, isy1, krr1, lsm1, lsm2, lsm3, lsm4, lsm5, lsm6, lsm7, ltv1, magoh, mnat1, mpp10, ncbp1, ncbp2, nedd8l1, nedd8l2, nol6, nol9, nop14, nop56, nop58, nudt21, pabpc1A, pabpc1B, pabpn1, papA, pcf11, phf5a, pkbA, plrg1, pno1, polr2a, polr2b, polr2c, polr2d, polr2e, polr2f, polr2g, polr2h, polr2j, polr2k, polr2l, ppiA, ppiD, ppil2, ppil3, pppB, ppwd1, prp18, prp19, prp40, prpf8, psmA1, psmA2, psmA3, psmA4, psmA5, psmA6, psmA7, psmB2, psmB3, psmB4-1, psmB5, psmB6, psmB7, psmC1, psmC2, psmC3, psmC4, psmC5, psmC6, psmD1, psmD11, psmD12, psmD13, psmD14, psmD2, psmD3, psmD6, psmD7, psmD8-1, pwp2, rbm8A, rcl1, repB, repD, rio1, rio2, rpb9, rpl10, rpl10a, rpl11, rpl12, rpl13, rpl13a, rpl14, rpl15-1, rpl17, rpl18, rpl18a, rpl19, rpl21, rpl23, rpl23a, rpl24, rpl26, rpl27, rpl27a, rpl28, rpl29, rpl3, rpl30, rpl31, rpl32, rpl35, rpl35a, rpl36, rpl36a, rpl37, rpl38, rpl39, rpl4, rpl5, rpl6, rpl7, rpl7a, rpl8, rpl9, rplp0, rplp1, rplp2, rps10, rps11, rps12, rps13, rps14, rps15, rps15a, rps16, rps17, rps18, rps19, rps2, rps20, rps21, rps23, rps24, rps25, rps26, rps27, rps28, rps29, rps3, rps3a, rps4, rps5, rps6, rps7, rps8, rps9, rpsA, senp8, sf3a1, sf3a2, sf3a3, sf3b1, sf3b2, sf3b3, sf3b4, sf3b5, skic8, slbp, slu7, snrnp40, snrnp70, snrpA1, snrpC, snrpD1, snrpD3, snrpE, snrpG, snrpb, snrpb2, snrpd2, snrpf, snwA, spf27, spt5, syf2, sympk, tifA, tnpo, tsr1, u2af1, u2af2, uap56, ubqB, ubqD, ubqF, ubqG, ubqH, ubqI, ubqJ, ubqO, upf1, utp11, utp13, utp14, utp15, utp18, utp20, utp5, utp6, wdr12, wdr18, wdr3, wdr36, wdr46, wdr75, wdsof1, xab2, xrn1, xrn2, yju2